Tryptophan biosynthesis

Organism: Brassica oleracea
Source: Plant Reactome R-BOL-1119494; GO: L-tryptophan biosynthetic process (GO:0000162)

Inferred computationally, by protein orthology, from the curated rice pathway; names of forms and residue numbers follow that pathway's proteins.

Part of: Amino acid biosynthesis

Steps in order:

Step 1. indole-3-glycerol-phosphate synthase
Inputs: 1-(o-carboxyphenylamino)-1'-deoxyribulose-5'-phosphate
Outputs: CO2 + H2O + indole-3-glycerol-phosphate
Location: chloroplast
Catalysed by: Homologues of indole-3-glycerol phosphate synthase (Os09g0255400), indole-3-glycerol-phosphate synthase activity (EC 4.1.1.48)
Where:
  1-(o-carboxyphenylamino)-1'-deoxyribulose-5'-phosphate = 1-(2-carboxyphenylamino)-1-deoxy-D-ribulose 5-phosphate
  indole-3-glycerol-phosphate = 1-C-(indol-3-yl)glycerol 3-phosphate
  Homologues of indole-3-glycerol phosphate synthase (Os09g0255400) = any of LOC106334942, LOC106306675
Next: step 2

Step 2. Indole-3-glycerol-phosphate lyase
Inputs: indole-3-glycerol-phosphate
Outputs: D-glyceraldehyde-3-phosphate + indole
Location: chloroplast
Catalysed by: tryptophan synthase, indole-3-glycerol-phosphate lyase activity (EC 4.1.2.8)
Where:
  D-glyceraldehyde-3-phosphate = glyceraldehyde 3-phosphate
  indole = 1H-indole
  tryptophan synthase = complex of Homologues of Tryptophan synthase alpha-subunit (Os03g0797500), tryptophan synthase beta subunit
  Homologues of Tryptophan synthase alpha-subunit (Os03g0797500) = any of LOC106307643, LOC106317904
  tryptophan synthase beta subunit = any of Homologues of tryptophan synthase beta chain 1 (Os08g0135900), Homologues of tryptophan synthase beta chain 2 (Os06g0632200)
  Homologues of tryptophan synthase beta chain 1 (Os08g0135900) = any of LOC106302353, Bo5g053510, Bo7g096410, LOC106305825, LOC106319040
  Homologues of tryptophan synthase beta chain 2 (Os06g0632200) = any of LOC106337138, LOC106339684, Bo00955s010
Next: step 3

Step 3. Tryptophan synthase
Inputs: L-Ser + indole
Outputs: H2O + L-Trp
Location: chloroplast
Catalysed by: tryptophan synthase, tryptophan synthase activity (EC 4.2.1.20)
Where:
  L-Ser = L-serine zwitterion
  L-Trp = L-tryptophan zwitterion

Step 4. Anthranilate synthase
Inputs: L-Gln + chorismate
Outputs: L-Glu + PYR + anthranilate
Location: chloroplast
Catalysed by: anthranilate synthase, anthranilate synthase activity (EC 4.1.3.27)
Where:
  L-Gln = L-glutamine zwitterion
  chorismate = chorismic acid
  L-Glu = L-glutamate(1-)
  PYR = pyruvate
  anthranilate = anthranilic acid
  anthranilate synthase = complex of Homologues of anthranilate synthase alpha-subunit (Os03g0264400), Homologues of anthranilate synthase beta-subunit 1 (Os04g0463500)
  Homologues of anthranilate synthase alpha-subunit (Os03g0264400) = any of LOC106328027, LOC106336085, LOC106318281
  Homologues of anthranilate synthase beta-subunit 1 (Os04g0463500) = any of LOC106328800, LOC106343720
Next: step 5

Step 5. Anthranilate phosphoribosyltransferase
Inputs: PRPP + anthranilate
Outputs: N-(5'-phosphoribosyl)-anthranilate + PPi
Location: chloroplast
Catalysed by: anthranilate phosphoribosyltransferase, anthranilate phosphoribosyltransferase activity (EC 2.4.2.18)
Where:
  PRPP = 5-O-phosphono-alpha-D-ribofuranosyl diphosphate
  N-(5'-phosphoribosyl)-anthranilate = N-(5-phospho-beta-D-ribosyl)anthranilic acid
  anthranilate phosphoribosyltransferase = any of LOC106327621, Homologues of anthranilate phosphoribosyltransferase (Os03g0126000)
  Homologues of anthranilate phosphoribosyltransferase (Os03g0126000) = any of LOC106320295, LOC106315408

Genes (20): Bo00955s010, Bo5g053510, Bo7g096410, LOC106302353, LOC106305825, LOC106306675, LOC106307643, LOC106315408, LOC106317904, LOC106318281, LOC106319040, LOC106320295, LOC106327621, LOC106328027, LOC106328800, LOC106334942, LOC106336085, LOC106337138, LOC106339684, LOC106343720